19 > 2 > 2 > 12 > 5 > 2
Solanum tuberosum, MapMan bin assignment (Mercator4 v7, UniTato)

Identifier: 19.2.2.12.5.2
Parent bin: Protein homeostasis > ubiquitin-proteasome system > ubiquitin-fold protein conjugation > CULLIN-based E3 ubiquitin ligase activities > CUL4-based E3 ubiquitin ligase complexes

Genes assigned to this bin (1):
- Soltu.DM.02G002650
